One subsystem of Path2Models BMID000000142009, a genome-scale metabolic model of Aeropyrum pernix (strain ATCC 700893 / DSM 11879 / JCM 9820 / NBRC 100138 / K1): 1 reaction and 1 gene.
The model assigns no subsystems; reactions are grouped by the KEGG pathway of their KEGG reaction, so a group may be only a fragment of its pathway. Arrows are two-way because the pipeline did not curate directions.

1. 1-Acyl-glycerone-3-phosphate:long-chain-alcohol O-3-phospho-2-oxopropanyltransferase, EC 2.5.1.26
   1-acylglycerone 3-phosphate + fatty alcohol <=> Long-chain acid anion + O-alkylglycerone phosphate  (intracellular)
   Genes: APE_0308_1
   KEGG R04311

Subsystem: Ether lipid metabolism